A KEGG organism pathway
Organism: Stenotrophomonas aracearum (Prokaryotes > Bacteria > other Gammaproteobacteria > Stenotrophomonas)
Projected from a reference pathway through KEGG orthologs, so not all of it need apply to this organism.
Only part of this genome's gene assignments is listed here.

[Reactions]
1D-myo-Inositol 3-phosphate => myo-Inositol. 1D-myo-Inositol 3-phosphate + H2O <=> myo-Inositol + Orthophosphate (R01187, EC 3.1.3.25). Catalysed by myo-inositol-1(or 4)-monophosphatase: PDM28_12705.
Inositol 1-phosphate => myo-Inositol. Inositol 1-phosphate + H2O <=> myo-Inositol + Orthophosphate (R01185, EC 3.1.3.25). Catalysed by myo-inositol-1(or 4)-monophosphatase: PDM28_12705.
Glycerone phosphate => D-Glyceraldehyde 3-phosphate. D-Glyceraldehyde 3-phosphate <=> Glycerone phosphate (R01015, EC 5.3.1.1). Catalysed by triosephosphate isomerase (TIM): tpiA (PDM28_13185).
myo-Inositol 4-phosphate => myo-Inositol. myo-Inositol 4-phosphate + H2O <=> myo-Inositol + Orthophosphate (R01186, EC 3.1.3.25). Catalysed by myo-inositol-1(or 4)-monophosphatase: PDM28_12705.

This pathway is Inositol phosphate metabolism - Stenotrophomonas aracearum.
KEGG pathway sarc00562
Class: Metabolism > Carbohydrate metabolism
